Organism: Gordonia phthalatica. Proteins placed by automatic annotation (unreviewed entries).

Sub-pathway: L-seryl-tRNA(Sec) from L-serine and tRNA(Sec)
Step 1 of 1: serine--tRNA ligase (EC 6.1.1.11). Genes: serS (ACH46_01050, A0A0N9MZX1)
  tRNA(Sec) + L-serine + ATP = L-seryl-tRNA(Sec) + AMP + diphosphate + H(+) [RHEA:42580]
  tRNA(Ser) + L-serine + ATP = L-seryl-tRNA(Ser) + AMP + diphosphate + H(+) [RHEA:12292]

Sub-pathway: selenocysteinyl-tRNA(Sec) from L-seryl-tRNA(Sec) (bacterial route)
Step 1 of 1: L-seryl-tRNA(Sec) selenium transferase (EC 2.9.1.1). Genes: selA (ACH46_14300, A0A0N7FUV7)
  L-seryl-tRNA(Sec) + selenophosphate + H(+) = L-selenocysteinyl-tRNA(Sec) + phosphate [RHEA:22728]

Pathway: selenocysteinyl-tRNA(Sec) biosynthesis (aminoacyl-trna biosynthesis) in Gordonia phthalatica.
